MapMan bin: Lipid metabolism > galactolipid and sulfolipid biosynthesis > plastidial UDP-glucose pyrophosphorylase
Species: Medicago truncatula
Database: MapMan bin assignment (PLAZA 5.0)
Identifier: 5.3.5
Parent bin: Lipid metabolism > galactolipid and sulfolipid biosynthesis

Genes assigned to this bin (1):
- Medtr3g071440
